# Carbohydrate metabolism > starch metabolism > biosynthesis > starch synthase activities > amylose biosynthesis regulatory scaffold protein

Organism: Oryza sativa ssp. japonica
Source: MapMan bin assignment (PLAZA 5.0)

Genes assigned to this bin (1):
- LOC4328229 (protein PTST, chloroplastic)

Identifier: 3.2.2.4.7
Parent bin: Carbohydrate metabolism > starch metabolism > biosynthesis > starch synthase activities
